A KEGG organism pathway
Organism: Cheilinus undulatus (humphead wrasse) (Eukaryotes > Animals > Fishes > other Teleostei)
The steps and any description are KEGG's general ones. This genome's genes are matched to them by orthology.

Reactions:
Riboflavin => FMN. ATP + Riboflavin <=> ADP + FMN (R00549, EC 2.7.1.26). Catalysed by riboflavin kinase: rfk (121509710).
FMN => FAD. ATP + FMN <=> Diphosphate + FAD (R00161, EC 2.7.7.2). Catalysed by FAD synthetase: flad1 (121513176).
FMN => Riboflavin. FMN + H2O <=> Riboflavin + Orthophosphate (R00548, EC 3.1.3.2). Catalysed by tartrate-resistant acid phosphatase type 5: acp5a (121507865); low molecular weight phosphotyrosine protein phosphatase: acp1 (121521891); lysosomal acid phosphatase: acp2 (121506396).
Riboflavin => Reduced riboflavin. Reduced riboflavin + NADP+ <=> Riboflavin + NADPH + H+ (R05707, EC 1.5.1.30). Catalysed by biliverdin reductase / flavin reductase: blvrb (121526977).
FAD => FMN. FAD + H2O <=> AMP + FMN (R00160, EC 3.6.1.9). Catalysed by ectonucleotide pyrophosphatase/phosphodiesterase family member 1/3: enpp1 (121521328), 121523832.
FAD => FADH2. FAD + NADPH + H+ <=> FADH2 + NADP+ (R09520, EC 1.5.1.30). Catalysed by biliverdin reductase / flavin reductase: blvrb.

Name of this pathway: Riboflavin metabolism - Cheilinus undulatus (humphead wrasse)
KEGG pathway cud00740
Class: Metabolism > Metabolism of cofactors and vitamins
